# Solute transport > carrier-mediated transport > BART superfamily > AEC family > auxin transporter (PILS)

Organism: Manihot esculenta
Source: MapMan bin assignment (MapMan store resource 540)

Genes assigned to this bin (9):
LOC110600125, LOC110623749, LOC110606692, LOC110619793, LOC110623654, LOC110617150, LOC110609209, LOC110609865, LOC110605807

Identifier: 24.2.5.2.2
Parent bin: Solute transport > carrier-mediated transport > BART superfamily > AEC family
